Pathway: Viral life cycle - HIV-1 - Rhodanobacter thiooxydans
KEGG pathway rth03250
Organism: Rhodanobacter thiooxydans (Prokaryotes > Bacteria > other Gammaproteobacteria > Rhodanobacter)
Genes are placed on KEGG's reference pathway by orthology. The organism may not use every step.
Class: Genetic Information Processing > Information processing in viruses

[Genes]
* LRK53_13605: peptidylprolyl isomerase [K03767; EC 5.2.1.8]
